EMBL GEMs Roseibaca calidilacus HL 91: Sulfur metabolism
Organism: Roseibaca calidilacus HL 91
4 reactions and 3 genes.
The model file names no subsystems; reactions are grouped by the subsystem or pathway that their identifiers have in BiGG, VMH, KEGG or MetaCyc, so a group may be only a fragment of its pathway.

- Adenosine 5'-phosphosulfate + Reduced thioredoxin => AMP + 2 H+ + Sulfite + Oxidized thioredoxin in the cytosol. Adenosine 5'-phosphosulfate reductase; (EC 1.8.4.10), encoded by WP_072244269.1.
- Reduced FMN + O2 + Taurine => Aminoacetaldehyde + FMN + H+ + H2O + Sulfite in the cytosol. FMNH2 dependent monooxygenase, encoded by WP_072244602.1.
- Aminoacetaldehyde + H2O + Nicotinamide adenine dinucleotide => Glycine + 2 H+ + Nicotinamide adenine dinucleotide - reduced in the cytosol. Aminoacetaldehyde oxidation, encoded by WP_072245513.1.
- 3 H2O + 3 Nicotinamide adenine dinucleotide phosphate + Methanethiol <=> 4 H+ + Methanesulfonate + 3 Nicotinamide adenine dinucleotide phosphate - reduced in the cytosol. Metanesulfonate reductase  NADPH2 (EC 1.8.2.2), no gene assigned.

Genes: WP_072245513.1, WP_072244269.1, WP_072244602.1